# Phytohormone action > signalling peptides > CRP (cysteine-rich-peptide) category > EPF/EPFL-peptide activity > EPF-peptide receptor (TMM)

Organism: Acer truncatum
Source: MapMan bin assignment (PLAZA 5.0)

Genes assigned to this bin (1):
- Atru.BG.48.p

Identifier: 11.10.2.3.3
Parent bin: Phytohormone action > signalling peptides > CRP (cysteine-rich-peptide) category > EPF/EPFL-peptide activity
